Pyrimidine metabolism - Caproicibacterium argilliputei
KEGG pathway carl00240
Organism: Caproicibacterium argilliputei (Prokaryotes > Bacteria > Clostridia > Caproicibacterium)
The steps and any description are KEGG's general ones. This genome's genes are matched to them by orthology.
Only part of this genome's gene assignments is listed here.
Class: Metabolism > Nucleotide metabolism

## De novo pyrimidine biosynthesis, glutamine (+ PRPP) => UMP (module M00051, complete in this genome)
(1) L-Glutamine => Carbamoyl phosphate. 2 ATP + L-Glutamine + HCO3- + H2O <=> 2 ADP + Orthophosphate + L-Glutamate + Carbamoyl phosphate (R00575, EC 6.3.5.5). Catalysed by carbamoyl-phosphate synthase large subunit: carB (PXC00_05580); carbamoyl-phosphate synthase small subunit: PXC00_05575.
(2) Carbamoyl phosphate => N-Carbamoyl-L-aspartate. Carbamoyl phosphate + L-Aspartate <=> Orthophosphate + N-Carbamoyl-L-aspartate (R01397, EC 2.1.3.2). Catalysed by aspartate carbamoyltransferase catalytic subunit: pyrB (PXC00_05160); aspartate carbamoyltransferase regulatory subunit: PXC00_05165.
(3) N-Carbamoyl-L-aspartate <=> (S)-Dihydroorotate. (S)-Dihydroorotate + H2O <=> N-Carbamoyl-L-aspartate (R01993, EC 3.5.2.3). Catalysed by dihydroorotase: PXC00_02470.
(4) (S)-Dihydroorotate <=> Orotate. (S)-Dihydroorotate + NAD+ <=> Orotate + H+ + NADH (R01869, EC 1.3.1.14). Catalysed by dihydroorotate dehydrogenase (NAD+) catalytic subunit: PXC00_02485.
(5) Orotate + 5-Phospho-alpha-D-ribose 1-diphosphate <=> Orotidine 5'-phosphate. Orotidine 5'-phosphate + Diphosphate <=> Orotate + 5-Phospho-alpha-D-ribose 1-diphosphate (R01870, EC 2.4.2.10). Catalysed by orotate phosphoribosyltransferase: pyrE (PXC00_01200).
(6) Orotidine 5'-phosphate => UMP. Orotidine 5'-phosphate <=> UMP + CO2 (R00965, EC 4.1.1.23). Catalysed by orotidine-5'-phosphate decarboxylase: pyrF (PXC00_02475).

## Pyrimidine ribonucleotide biosynthesis, UMP => UDP/UTP,CDP/CTP (module M00052, complete in this genome)
(1) UMP <=> UDP. ATP + UMP <=> ADP + UDP (R00158, EC 2.7.4.22). Catalysed by uridylate kinase: pyrH (PXC00_06855).
(2) UDP <=> UTP. ATP + UDP <=> ADP + UTP (R00156, EC 2.7.4.6). Catalysed by nucleoside-diphosphate kinase: PXC00_02165.
(3) UTP => CTP. ATP + UTP + Ammonia <=> ADP + Orthophosphate + CTP (R00571, EC 6.3.4.2). Catalysed by CTP synthase: PXC00_05890. Alternatively: ATP + UTP + L-Glutamine + H2O <=> ADP + Orthophosphate + CTP + L-Glutamate (R00573, EC 6.3.4.2). Catalysed by CTP synthase: PXC00_05890.
(4) CTP <=> CDP. ATP + CDP <=> ADP + CTP (R00570, EC 2.7.4.6). Catalysed by nucleoside-diphosphate kinase: PXC00_02165.

## Pyrimidine deoxyribonucleotide biosynthesis, UDP => dTTP (module M00938, partly present)
(1) UDP => dUDP. Reaction R02018.
(2) dUDP <=> dUTP. ATP + dUDP <=> ADP + dUTP (R02331, EC 2.7.4.6). Catalysed by nucleoside-diphosphate kinase: PXC00_02165.
(3) dUTP => dUMP. dUTP + H2O <=> dUMP + Diphosphate (R02100, EC 3.6.1.23). Catalysed by dUTP diphosphatase: dut (PXC00_00270).
(4) dUMP => dTMP. 5,10-Methylenetetrahydrofolate + dUMP + NADPH + H+ <=> Tetrahydrofolate + dTMP + NADP+ (R06613, EC 2.1.1.148). Catalysed by thymidylate synthase (FAD): thyX (PXC00_04170).
(5) dTMP => dTDP. ATP + dTMP <=> ADP + dTDP (R02094, EC 2.7.4.9). Catalysed by dTMP kinase: PXC00_04175.
(6) dTDP <=> dTTP. ATP + dTDP <=> ADP + dTTP (R02093, EC 2.7.4.6). Catalysed by nucleoside-diphosphate kinase: PXC00_02165.

## Further reactions
* Uracil => UMP. UMP + Diphosphate <=> Uracil + 5-Phospho-alpha-D-ribose 1-diphosphate (R00966, EC 2.4.2.9). Catalysed by uracil phosphoribosyltransferase: upp (PXC00_05360).
* Uridine => UMP. ATP + Uridine <=> ADP + UMP (R00964, EC 2.7.1.48). Catalysed by uridine kinase: udk (PXC00_01885), PXC00_09265.
* Uridine => UMP. UTP + Uridine <=> UDP + UMP (R00967). Catalysed by uridine kinase: udk, PXC00_09265.
* Uridine => UMP. GTP + Uridine <=> GDP + UMP (R00968, EC 2.7.1.48). Catalysed by uridine kinase: udk, PXC00_09265.
* Uridine => UMP. ITP + Uridine <=> IDP + UMP (R00970). Catalysed by uridine kinase: udk, PXC00_09265.
* Uridine <=> Uracil. Uridine + Orthophosphate <=> Uracil + alpha-D-Ribose 1-phosphate (R01876, EC 2.4.2.2). Catalysed by pyrimidine-nucleoside phosphorylase: PXC00_10790.
* Uridine => UMP. dGTP + Uridine <=> dGDP + UMP (R01880). Catalysed by uridine kinase: udk, PXC00_09265.
* Uridine => UMP. dTTP + Uridine <=> dTDP + UMP (R02097). Catalysed by uridine kinase: udk, PXC00_09265.
* Uridine => UMP. dCTP + Uridine <=> dCDP + UMP (R02327). Catalysed by uridine kinase: udk, PXC00_09265.
* Uridine => UMP. dUTP + Uridine <=> dUDP + UMP (R02332). Catalysed by uridine kinase: udk, PXC00_09265.
* dUMP => dUDP. ATP + dUMP <=> ADP + dUDP (R02098, EC 2.7.4.9). Catalysed by dTMP kinase: PXC00_04175.
* Deoxyuridine => dUMP. ATP + Deoxyuridine <=> ADP + dUMP (R02099, EC 2.7.1.21). Catalysed by thymidine kinase: PXC00_04745.
* Deoxyuridine <=> Uracil. Deoxyuridine + Orthophosphate <=> Uracil + 2-Deoxy-D-ribose 1-phosphate (R02484, EC 2.4.2.2). Catalysed by pyrimidine-nucleoside phosphorylase: PXC00_10790.
* Thymidine => dTMP. ATP + Thymidine <=> ADP + dTMP (R01567, EC 2.7.1.21). Catalysed by thymidine kinase: PXC00_04745.
* Thymidine <=> Thymine + 2-Deoxy-D-ribose 1-phosphate. Thymidine + Orthophosphate <=> Thymine + 2-Deoxy-D-ribose 1-phosphate (R01570, EC 2.4.2.2). Catalysed by pyrimidine-nucleoside phosphorylase: PXC00_10790.
* UTP => dUTP. UTP + Formate <=> dUTP + CO2 + H2O (R11635, EC 1.1.98.6). Catalysed by ribonucleoside-triphosphate reductase (formate): PXC00_00215.
* Cytosine <=> Cytidine. Cytidine + Orthophosphate <=> Cytosine + alpha-D-Ribose 1-phosphate (R02296, EC 2.4.2.2). Catalysed by pyrimidine-nucleoside phosphorylase: PXC00_10790.
* Cytidine => CMP. ATP + Cytidine <=> ADP + CMP (R00513, EC 2.7.1.48). Catalysed by uridine kinase: udk, PXC00_09265.
* Cytidine => CMP. UTP + Cytidine <=> UDP + CMP (R00516). Catalysed by uridine kinase: udk, PXC00_09265.
* CMP <=> CDP. ATP + CMP <=> ADP + CDP (R00512, EC 2.7.4.25). Catalysed by CMP/dCMP kinase: cmk (PXC00_06565).
* dCDP <=> dCTP. ATP + dCDP <=> ADP + dCTP (R02326, EC 2.7.4.6). Catalysed by nucleoside-diphosphate kinase: PXC00_02165.
* dCMP => dUMP. dCMP + H2O <=> dUMP + Ammonia (R01663, EC 3.5.4.12). Catalysed by dCMP deaminase: PXC00_07955.
* dCMP <=> dCDP. ATP + dCMP <=> ADP + dCDP (R01665, EC 2.7.4.25). Catalysed by CMP/dCMP kinase: cmk.
* 2'-Deoxy-5-hydroxymethylcytidine-5'-diphosphate => 2'-Deoxy-5-hydroxymethylcytidine-5'-triphosphate. 2'-Deoxy-5-hydroxymethylcytidine-5'-diphosphate + ATP <=> 2'-Deoxy-5-hydroxymethylcytidine-5'-triphosphate + ADP (R00139, EC 2.7.4.6). Catalysed by nucleoside-diphosphate kinase: PXC00_02165.
* Deoxycytidine => Deoxyuridine. Deoxycytidine + H2O <=> Deoxyuridine + Ammonia (R02485, EC 3.5.4.5). Catalysed by cytidine deaminase: cdd (PXC00_09480).
* Cytidine => CMP. GTP + Cytidine <=> GDP + CMP (R00517, EC 2.7.1.48). Catalysed by uridine kinase: udk, PXC00_09265.
* Cytidine => CMP. dATP + Cytidine <=> dADP + CMP (R01548). Catalysed by uridine kinase: udk, PXC00_09265.
* Cytidine => Uridine. Cytidine + H2O <=> Uridine + Ammonia (R01878, EC 3.5.4.5). Catalysed by cytidine deaminase: cdd.
* Cytidine => CMP. dGTP + Cytidine <=> dGDP + CMP (R02091). Catalysed by uridine kinase: udk, PXC00_09265.
* Cytidine => CMP. dCTP + Cytidine <=> dCDP + CMP (R02371). Catalysed by uridine kinase: udk, PXC00_09265.
* Cytidine => CMP. dUTP + Cytidine <=> dUDP + CMP (R02372). Catalysed by uridine kinase: udk, PXC00_09265.
* CTP => dCTP. CTP + Formate <=> dCTP + CO2 + H2O (R11636, EC 1.1.98.6). Catalysed by ribonucleoside-triphosphate reductase (formate): PXC00_00215.
* 2',3'-Cyclic UMP => 3'-UMP. 2',3'-Cyclic UMP + H2O <=> 3'-UMP (R03538, EC 3.1.4.16). Catalysed by 2',3'-cyclic-nucleotide 2'-phosphodiesterase: PXC00_12410.
* 2',3'-Cyclic CMP => 3'-CMP. 2',3'-Cyclic CMP + H2O <=> 3'-CMP (R03929, EC 3.1.4.16). Catalysed by 2',3'-cyclic-nucleotide 2'-phosphodiesterase: PXC00_12410.

## Modules complete in this genome
* De novo pyrimidine biosynthesis, glutamine (+ PRPP) => UMP (M00051)
* Pyrimidine ribonucleotide biosynthesis, UMP => UDP/UTP,CDP/CTP (M00052)
